A KEGG organism pathway
Organism: Noviluteimonas caseinilytica (Prokaryotes > Bacteria > other Gammaproteobacteria > Noviluteimonas)
Derived from the reference map by orthology, which does not show that the pathway is active here.

[Reaction sequence 1]
(1) Pyruvate + Thiamin diphosphate => 2-(alpha-Hydroxyethyl)thiamine diphosphate. Pyruvate + Thiamin diphosphate <=> 2-(alpha-Hydroxyethyl)thiamine diphosphate + CO2 (R00014, EC 1.2.4.1). Catalysed by pyruvate dehydrogenase E1 component: aceE (LYSCAS_14830).
(2) 2-(alpha-Hydroxyethyl)thiamine diphosphate + Enzyme N6-(lipoyl)lysine <=> [Dihydrolipoyllysine-residue acetyltransferase] S-acetyldihydrolipoyllysine + Thiamin diphosphate (R03270, EC 1.2.4.1). Catalysed by pyruvate dehydrogenase E1 component: aceE.
(3) [Dihydrolipoyllysine-residue acetyltransferase] S-acetyldihydrolipoyllysine => Acetyl-CoA + Enzyme N6-(dihydrolipoyl)lysine. Acetyl-CoA + Enzyme N6-(dihydrolipoyl)lysine <=> CoA + [Dihydrolipoyllysine-residue acetyltransferase] S-acetyldihydrolipoyllysine (R02569, EC 2.3.1.12). Catalysed by pyruvate dehydrogenase E2 component (dihydrolipoyllysine-residue acetyltransferase): phdB (LYSCAS_15790).
* Alternative to steps 1-3: Pyruvate => Acetyl-CoA. Pyruvate + CoA + NAD+ <=> Acetyl-CoA + CO2 + NADH + H+ (R00209, EC 1.2.1.104). Catalysed by pyruvate dehydrogenase E1 component: aceE; dihydrolipoyl dehydrogenase: lpdA (LYSCAS_15800), ldp (LYSCAS_30390); pyruvate dehydrogenase E2 component (dihydrolipoyllysine-residue acetyltransferase): phdB.
(4) Enzyme N6-(dihydrolipoyl)lysine <=> Enzyme N6-(lipoyl)lysine. Enzyme N6-(dihydrolipoyl)lysine + NAD+ <=> Enzyme N6-(lipoyl)lysine + NADH + H+ (R07618, EC 1.8.1.4). Catalysed by dihydrolipoyl dehydrogenase: lpdA, ldp.

[Reaction sequence 2]
(1) Octanoyl-[acp] => [Lipoyl-carrier protein E2]-N6-octanoyl-L-lysine. Octanoyl-[acp] + Lipoyl-carrier protein E2 <=> [Lipoyl-carrier protein E2]-N6-octanoyl-L-lysine + Acyl-carrier protein (R12427, EC 2.3.1.181). Catalysed by lipoyl(octanoyl) transferase: lipB (LYSCAS_10210).
(2) [Lipoyl-carrier protein E2]-N6-octanoyl-L-lysine => Enzyme N6-(dihydrolipoyl)lysine. [Lipoyl-carrier protein E2]-N6-octanoyl-L-lysine + [Fe-S] cluster scaffold protein carrying a [4Fe-4S]2+ cluster + 2 S-Adenosyl-L-methionine + 2 Reduced [2Fe-2S] ferredoxin + 8 H+ <=> Enzyme N6-(dihydrolipoyl)lysine + [Fe-S] cluster scaffold protein + 2 Hydrogen sulfide + 4 Fe2+ + 2 L-Methionine + 2 5'-Deoxyadenosine + 2 Oxidized [2Fe-2S] ferredoxin (R12423, EC 2.8.1.8). Catalysed by lipoyl synthase: lipA (LYSCAS_10200).
(3) From the substrate of step 1: Octanoyl-[acp] => [Glycine cleavage system H]-N6-octanoyl-L-lysine. Octanoyl-[acp] + Glycine cleavage system H <=> [Glycine cleavage system H]-N6-octanoyl-L-lysine + Acyl-carrier protein (R12428, EC 2.3.1.181). Catalysed by lipoyl(octanoyl) transferase: lipB.
(4) [Glycine cleavage system H]-N6-octanoyl-L-lysine => Dihydrolipoylprotein. [Glycine cleavage system H]-N6-octanoyl-L-lysine + [Fe-S] cluster scaffold protein carrying a [4Fe-4S]2+ cluster + 2 S-Adenosyl-L-methionine + 2 Reduced [2Fe-2S] ferredoxin + 8 H+ <=> Dihydrolipoylprotein + [Fe-S] cluster scaffold protein + 2 Hydrogen sulfide + 4 Fe2+ + 2 L-Methionine + 2 5'-Deoxyadenosine + 2 Oxidized [2Fe-2S] ferredoxin (R12424, EC 2.8.1.8). Catalysed by lipoyl synthase: lipA.

[Reaction sequence 3]
(1) Glycine + Lipoylprotein <=> [Protein]-S8-aminomethyldihydrolipoyllysine + CO2 (R03425, EC 1.4.4.2). Catalysed by glycine cleavage system P protein (glycine dehydrogenase): gcvP (LYSCAS_19080).
(2) [Protein]-S8-aminomethyldihydrolipoyllysine + Tetrahydrofolate <=> Dihydrolipoylprotein + 5,10-Methylenetetrahydrofolate + Ammonia (R04125, EC 2.1.2.10). Catalysed by glycine cleavage system T protein (aminomethyltransferase): gcvT (LYSCAS_17930).
(3) Dihydrolipoylprotein <=> Lipoylprotein. Dihydrolipoylprotein + NAD+ <=> Lipoylprotein + NADH + H+ (R03815, EC 1.8.1.4). Catalysed by dihydrolipoyl dehydrogenase: lpdA, ldp.
(4) From the substrate of step 2: Glycine + Tetrahydrofolate => Ammonia + 5,10-Methylenetetrahydrofolate. Glycine + Tetrahydrofolate + NAD+ <=> 5,10-Methylenetetrahydrofolate + Ammonia + CO2 + NADH + H+ (R01221, EC 1.4.1.27). Catalysed by glycine cleavage system P protein (glycine dehydrogenase): gcvP; dihydrolipoyl dehydrogenase: lpdA, ldp; glycine cleavage system T protein (aminomethyltransferase): gcvT; glycine cleavage system H protein: gcvH (LYSCAS_17940).

[Further reactions]
* Links Enzyme N6-(dihydrolipoyl)lysine + 2-Methylpropanoyl-CoA and [Dihydrolipoyllysine-residue (2-methylpropanoyl)transferase] S-(2-methylpropanoyl)dihydrolipoyllysine. 2-Methylpropanoyl-CoA + Enzyme N6-(dihydrolipoyl)lysine <=> CoA + [Dihydrolipoyllysine-residue (2-methylpropanoyl)transferase] S-(2-methylpropanoyl)dihydrolipoyllysine (R02662, EC 2.3.1.168). Catalysed by 2-oxoisovalerate dehydrogenase E2 component (dihydrolipoyl transacylase): pdhB_2 (LYSCAS_09330).
* Links Enzyme N6-(dihydrolipoyl)lysine + (S)-2-Methylbutanoyl-CoA and [Dihydrolipoyllysine-residue (2-methylpropanoyl)transferase] S-(2-methylbutanoyl)dihydrolipoyllysine. (S)-2-Methylbutanoyl-CoA + Enzyme N6-(dihydrolipoyl)lysine <=> CoA + [Dihydrolipoyllysine-residue (2-methylpropanoyl)transferase] S-(2-methylbutanoyl)dihydrolipoyllysine (R03174, EC 2.3.1.168). Catalysed by 2-oxoisovalerate dehydrogenase E2 component (dihydrolipoyl transacylase): pdhB_2.
* Links Enzyme N6-(dihydrolipoyl)lysine + 3-Methylbutanoyl-CoA and [Dihydrolipoyllysine-residue (2-methylpropanoyl)transferase] S-(3-methylbutanoyl)dihydrolipoyllysine. 3-Methylbutanoyl-CoA + Enzyme N6-(dihydrolipoyl)lysine <=> CoA + [Dihydrolipoyllysine-residue (2-methylpropanoyl)transferase] S-(3-methylbutanoyl)dihydrolipoyllysine (R04097, EC 2.3.1.168). Catalysed by 2-oxoisovalerate dehydrogenase E2 component (dihydrolipoyl transacylase): pdhB_2.
* 2-Oxoglutarate + Thiamin diphosphate => 3-Carboxy-1-hydroxypropyl-ThPP. 2-Oxoglutarate + Thiamin diphosphate <=> 3-Carboxy-1-hydroxypropyl-ThPP + CO2 (R00621, EC 1.2.4.2). Catalysed by 2-oxoglutarate dehydrogenase E1 component: sucA (LYSCAS_30370).
* 3-Carboxy-1-hydroxypropyl-ThPP + Enzyme N6-(lipoyl)lysine <=> [Dihydrolipoyllysine-residue succinyltransferase] S-succinyldihydrolipoyllysine + Thiamin diphosphate (R03316, EC 1.2.4.2). Catalysed by 2-oxoglutarate dehydrogenase E1 component: sucA.
* Links Thiamin diphosphate + 3-Methyl-2-oxobutanoic acid and 2-Methyl-1-hydroxypropyl-ThPP. 3-Methyl-2-oxobutanoic acid + Thiamin diphosphate <=> 2-Methyl-1-hydroxypropyl-ThPP + CO2 (R07599, EC 1.2.4.4). Catalysed by 2-oxoisovalerate dehydrogenase E1 component subunit alpha: pdhA (LYSCAS_09310); 2-oxoisovalerate dehydrogenase E1 component subunit beta: pdhB_1 (LYSCAS_09320); 2-oxoisovalerate dehydrogenase E1 component: LYSCAS_24720.
* Links 2-Methyl-1-hydroxypropyl-ThPP + Enzyme N6-(lipoyl)lysine and Thiamin diphosphate + [Dihydrolipoyllysine-residue (2-methylpropanoyl)transferase] S-(2-methylpropanoyl)dihydrolipoyllysine. 2-Methyl-1-hydroxypropyl-ThPP + Enzyme N6-(lipoyl)lysine <=> [Dihydrolipoyllysine-residue (2-methylpropanoyl)transferase] S-(2-methylpropanoyl)dihydrolipoyllysine + Thiamin diphosphate (R07600, EC 1.2.4.4). Catalysed by 2-oxoisovalerate dehydrogenase E1 component subunit alpha: pdhA; 2-oxoisovalerate dehydrogenase E1 component subunit beta: pdhB_1; 2-oxoisovalerate dehydrogenase E1 component: LYSCAS_24720.
* Links Thiamin diphosphate + 4-Methyl-2-oxopentanoate and 3-Methyl-1-hydroxybutyl-ThPP. 4-Methyl-2-oxopentanoate + Thiamin diphosphate <=> 3-Methyl-1-hydroxybutyl-ThPP + CO2 (R07601, EC 1.2.4.4). Catalysed by 2-oxoisovalerate dehydrogenase E1 component subunit alpha: pdhA; 2-oxoisovalerate dehydrogenase E1 component subunit beta: pdhB_1; 2-oxoisovalerate dehydrogenase E1 component: LYSCAS_24720.
* Links 3-Methyl-1-hydroxybutyl-ThPP + Enzyme N6-(lipoyl)lysine and Thiamin diphosphate + [Dihydrolipoyllysine-residue (2-methylpropanoyl)transferase] S-(3-methylbutanoyl)dihydrolipoyllysine. 3-Methyl-1-hydroxybutyl-ThPP + Enzyme N6-(lipoyl)lysine <=> [Dihydrolipoyllysine-residue (2-methylpropanoyl)transferase] S-(3-methylbutanoyl)dihydrolipoyllysine + Thiamin diphosphate (R07602, EC 1.2.4.4). Catalysed by 2-oxoisovalerate dehydrogenase E1 component subunit alpha: pdhA; 2-oxoisovalerate dehydrogenase E1 component subunit beta: pdhB_1; 2-oxoisovalerate dehydrogenase E1 component: LYSCAS_24720.
* Links Thiamin diphosphate + (S)-3-Methyl-2-oxopentanoic acid and 2-Methyl-1-hydroxybutyl-ThPP. (S)-3-Methyl-2-oxopentanoic acid + Thiamin diphosphate <=> 2-Methyl-1-hydroxybutyl-ThPP + CO2 (R07603, EC 1.2.4.4). Catalysed by 2-oxoisovalerate dehydrogenase E1 component subunit alpha: pdhA; 2-oxoisovalerate dehydrogenase E1 component subunit beta: pdhB_1; 2-oxoisovalerate dehydrogenase E1 component: LYSCAS_24720.
* Links 2-Methyl-1-hydroxybutyl-ThPP + Enzyme N6-(lipoyl)lysine and Thiamin diphosphate + [Dihydrolipoyllysine-residue (2-methylpropanoyl)transferase] S-(2-methylbutanoyl)dihydrolipoyllysine. 2-Methyl-1-hydroxybutyl-ThPP + Enzyme N6-(lipoyl)lysine <=> [Dihydrolipoyllysine-residue (2-methylpropanoyl)transferase] S-(2-methylbutanoyl)dihydrolipoyllysine + Thiamin diphosphate (R07604, EC 1.2.4.4). Catalysed by 2-oxoisovalerate dehydrogenase E1 component subunit alpha: pdhA; 2-oxoisovalerate dehydrogenase E1 component subunit beta: pdhB_1; 2-oxoisovalerate dehydrogenase E1 component: LYSCAS_24720.
* [Dihydrolipoyllysine-residue succinyltransferase] S-glutaryldihydrolipoyllysine => Enzyme N6-(dihydrolipoyl)lysine + Glutaryl-CoA. Glutaryl-CoA + Enzyme N6-(dihydrolipoyl)lysine <=> CoA + [Dihydrolipoyllysine-residue succinyltransferase] S-glutaryldihydrolipoyllysine (R02571, EC 2.3.1.61). Catalysed by 2-oxoglutarate dehydrogenase E2 component (dihydrolipoamide succinyltransferase): sucB (LYSCAS_30380).
* [Dihydrolipoyllysine-residue succinyltransferase] S-succinyldihydrolipoyllysine => Succinyl-CoA + Enzyme N6-(dihydrolipoyl)lysine. Succinyl-CoA + Enzyme N6-(dihydrolipoyl)lysine <=> CoA + [Dihydrolipoyllysine-residue succinyltransferase] S-succinyldihydrolipoyllysine (R02570, EC 2.3.1.61). Catalysed by 2-oxoglutarate dehydrogenase E2 component (dihydrolipoamide succinyltransferase): sucB.

This pathway is Lipoic acid metabolism - Noviluteimonas caseinilytica.
KEGG pathway lcas00785
Class: Metabolism > Metabolism of cofactors and vitamins

[Modules complete in this genome]
* Glycine cleavage system (M00621)
* Pyruvate oxidation, pyruvate => acetyl-CoA (M00307)
* Lipoic acid biosynthesis, plants and bacteria, octanoyl-ACP => dihydrolipoyl-E2/H (M00881)
